MapMan bin: Protein biosynthesis > organelle machinery > mitochondrial ribosome > large ribosomal subunit proteome > component mtRPL22
Species: Tarenaya hassleriana
Database: MapMan bin assignment (PLAZA 5.0)
Identifier: 17.7.1.1.21
Parent bin: Protein biosynthesis > organelle machinery > mitochondrial ribosome > large ribosomal subunit proteome

Genes assigned to this bin (1):
- THA.LOC109116862
